A KEGG organism pathway
Organism: Terrabacter sp. C0L_2 (Prokaryotes > Bacteria > Actinomycetota > Terrabacter)
Derived from the reference map by orthology, which does not show that the pathway is active here.

[Interactions and regulation (reference wiring, genes placed by orthology)]
- U5C87_19885 [MMAB] activates Cob(II)alamin by binding.
- Cobamide coenzyme binds meaB.

[Genes]
- U5C87_19885: cob(I)yrinic acid a,c-diamide adenosyltransferase [K00798; EC 2.5.1.17]
- meaB (U5C87_19790): methylmalonyl Co-A mutase-associated GTPase MeaB [K07588; EC 3.6.5.-]
- metH (U5C87_14490): methionine synthase [K00548; EC 2.1.1.13]

This pathway is Cobalamin transport and metabolism - Terrabacter sp. C0L_2.
KEGG pathway ted04980
Class: Organismal Systems > Digestive system
